# Pinene, camphor and geraniol degradation - Pseudomonas benzopyrenica
KEGG pathway pben00907
Organism: Pseudomonas benzopyrenica (Prokaryotes > Bacteria > other Gammaproteobacteria > Pseudomonas)
Genes are placed on KEGG's reference pathway by orthology. The organism may not use every step.
Only part of this genome's gene assignments is listed here.
Class: Metabolism > Metabolism of terpenoids and polyketides

[Reactions]
* 3-Hydroxy-3-(4-methylpent-3-en-1-yl)glutaryl-CoA => 7-Methyl-3-oxo-6-octenoyl-CoA. 3-Hydroxy-3-(4-methylpent-3-en-1-yl)glutaryl-CoA <=> 7-Methyl-3-oxo-6-octenoyl-CoA + Acetate (R08090, EC 4.1.3.4). Catalysed by hydroxymethylglutaryl-CoA lyase: V6W80_12420.
* 7-Methyl-3-oxo-6-octenoyl-CoA => 5-Methylhex-4-enoyl-CoA. 7-Methyl-3-oxo-6-octenoyl-CoA + CoA <=> 5-Methylhex-4-enoyl-CoA + Acetyl-CoA (R08091, EC 2.3.1.16). Catalysed by acetyl-CoA acyltransferase: fadA (V6W80_18175).
* (2E)-5-Methylhexa-2,4-dienoyl-CoA => 3-Hydroxy-5-methylhex-4-enoyl-CoA. (2E)-5-Methylhexa-2,4-dienoyl-CoA + H2O <=> 3-Hydroxy-5-methylhex-4-enoyl-CoA (R08093, EC 4.2.1.17). Catalysed by 3-hydroxyacyl-CoA dehydrogenase / enoyl-CoA hydratase / 3-hydroxybutyryl-CoA epimerase / enoyl-CoA isomerase: fadB (V6W80_18180).
* 3-Hydroxy-5-methylhex-4-enoyl-CoA => 5-Methyl-3-oxo-4-hexenoyl-CoA. 3-Hydroxy-5-methylhex-4-enoyl-CoA + NAD+ <=> 5-Methyl-3-oxo-4-hexenoyl-CoA + NADH + H+ (R08094, EC 1.1.1.35). Catalysed by 3-hydroxyacyl-CoA dehydrogenase / enoyl-CoA hydratase / 3-hydroxybutyryl-CoA epimerase / enoyl-CoA isomerase: fadB.
* 5-Methyl-3-oxo-4-hexenoyl-CoA => 3-Methylcrotonyl-CoA. 5-Methyl-3-oxo-4-hexenoyl-CoA + CoA <=> 3-Methylcrotonyl-CoA + Acetyl-CoA (R08095, EC 2.3.1.16). Catalysed by acetyl-CoA acyltransferase: fadA.
* cis-2-Methyl-5-isopropylhexa-2,5-dienoyl-CoA => 3-Hydroxy-2,6-dimethyl-5-methylene-heptanoyl-CoA. cis-2-Methyl-5-isopropylhexa-2,5-dienoyl-CoA + H2O <=> 3-Hydroxy-2,6-dimethyl-5-methylene-heptanoyl-CoA (R06411, EC 4.2.1.17). Catalysed by 3-hydroxyacyl-CoA dehydrogenase / enoyl-CoA hydratase / 3-hydroxybutyryl-CoA epimerase / enoyl-CoA isomerase: fadB.
* trans-2-Methyl-5-isopropylhexa-2,5-dienoyl-CoA => 3-Hydroxy-2,6-dimethyl-5-methylene-heptanoyl-CoA. trans-2-Methyl-5-isopropylhexa-2,5-dienoyl-CoA + H2O <=> 3-Hydroxy-2,6-dimethyl-5-methylene-heptanoyl-CoA (R06412, EC 4.2.1.17). Catalysed by 3-hydroxyacyl-CoA dehydrogenase / enoyl-CoA hydratase / 3-hydroxybutyryl-CoA epimerase / enoyl-CoA isomerase: fadB.
